MapMan bin: DNA damage response > nonhomologous end-joining (NHEJ) repair > Ku70-Ku80 helicase complex > component KU80
Species: Lotus japonicus
Database: MapMan bin assignment (MapMan store resource 543)
Identifier: 14.4.1.2
Parent bin: DNA damage response > nonhomologous end-joining (NHEJ) repair > Ku70-Ku80 helicase complex

Genes assigned to this bin (1):
- lotjagi3g1v0433200
